One subsystem of EMBL GEMs Sphingomonas taxi ATCC 55669, a genome-scale metabolic model of Sphingomonas taxi ATCC 55669: 72 reactions and 6 genes.
The model file names no subsystems; reactions are grouped by the subsystem or pathway that their identifiers have in BiGG, VMH, KEGG or MetaCyc, so a group may be only a fragment of its pathway.

1. Acetate transport via diffusion (extracellular to periplasm)
   Acetate [extracellular space] ⇌ Acetate [periplasm]
   Genes: WP_038665080.1

2. Alpha-ketoglutarate transport via diffusion (extracellular to periplasm)
   2-Oxoglutarate [extracellular space] ⇌ 2-Oxoglutarate [periplasm]

3. D-alanyl-D-alanine (DalaDala) transport via diffusion (extracellular to periplasm)
   D-Alanyl-D-alanine [extracellular space] ⇌ D-Alanyl-D-alanine [periplasm]

4. Arsenite transport via diffusion (extracellular to periplasm)
   Arsenite [extracellular space] ⇌ Arsenite [periplasm]

5. L-aspartate transport via diffusion (extracellular to periplasm)
   L-Aspartate [extracellular space] ⇌ L-Aspartate [periplasm]

6. Butanesulfonate transport via diffusion (extracellular to periplasm)
   Butanesulfonate [extracellular space] ⇌ Butanesulfonate [periplasm]
   Genes: WP_038665080.1

7. Butyrate transport via diffusion (extracellular to periplasm)
   Butyrate (n-C4:0) [extracellular space] ⇌ Butyrate (n-C4:0) [periplasm]
   Genes: WP_038665080.1

8. Calcium (Ca+2) transport via diffusion (extracellular to periplasm), EC 3.6.3.8
   Calcium [extracellular space] ⇌ Calcium [periplasm]
   Genes: WP_038665080.1

9. Cadmium (Cd+2) transport via diffusion (extracellular to periplasm)
   Cadmium [extracellular space] ⇌ Cadmium [periplasm]
   Genes: WP_038665080.1

10. Citrate transport via diffusion (extracellular to periplasm)
   Citrate [extracellular space] ⇌ Citrate [periplasm]

11. Chloride (Cl-1) transport via diffusion (extracellular to periplasm)
   Chloride [extracellular space] ⇌ Chloride [periplasm]
   Genes: WP_038665080.1

12. CO2 transport via diffusion (extracellular to periplasm)
   CO2 [extracellular space] ⇌ CO2 [periplasm]
   Genes: WP_038665080.1

13. Cobalt (Co+2) transport via diffusion (extracellular to periplasm)
   Co2+ [extracellular space] ⇌ Co2+ [periplasm]
   Genes: WP_038665080.1

14. Copper (Cu+2) transport via diffusion (extracellular to periplasm)
   Cu2+ [extracellular space] ⇌ Cu2+ [periplasm]
   Genes: WP_038665080.1

15. Copper (Cu+1) transport via diffusion (extracellular to periplasm)
   Cu+ [extracellular space] ⇌ Cu+ [periplasm]
   Genes: WP_038665080.1

16. L-cysteine transport via diffusion (extracellular to periplasm)
   L-Cysteine [extracellular space] ⇌ L-Cysteine [periplasm]

17. D-Alanine transport via diffusion (extracellular to periplasm)
   D-Alanine [extracellular space] ⇌ D-Alanine [periplasm]

18. D-arabinose transport via diffusion (extracellular to periplasm)
   D Arabinose [extracellular space] ⇌ D Arabinose [periplasm]
   Genes: WP_081974383.1

19. Decanoate transport via diffusion (extracellular to periplasm)
   Decanoate (n-C10:0) [extracellular space] ⇌ Decanoate (n-C10:0) [periplasm]

20. Ethanesulfonate transport via diffusion (extracellular to periplasm)
   Ethanesulfonate [extracellular space] ⇌ Ethanesulfonate [periplasm]
   Genes: WP_038665080.1

21. Ethanol transport via diffusion (extracellular to periplasm)
   Ethanol [extracellular space] ⇌ Ethanol [periplasm]
   Genes: WP_038665080.1

22. Iron (II) transport via diffusion (extracellular to periplasm)
   Fe2+ [extracellular space] ⇌ Fe2+ [periplasm]
   Genes: WP_038665080.1

23. Iron (III) transport via diffusion (extracellular to periplasm)
   Fe3+ [extracellular space] ⇌ Fe3+ [periplasm]
   Genes: WP_038665080.1

24. Formate transport via diffusion (extracellular to periplasm)
   Formate [extracellular space] ⇌ Formate [periplasm]
   Genes: WP_038665080.1

25. D-fructose transport via diffusion (extracellular to periplasm)
   D-Fructose [extracellular space] ⇌ D-Fructose [periplasm]

26. L-fucose transport via diffusion (extracellular to periplasm)
   L-Fucose [extracellular space] ⇌ L-Fucose [periplasm]

27. Fumarate transport via diffusion (extracellular to periplasm)
   Fumarate [extracellular space] ⇌ Fumarate [periplasm]

28. Glycero-3-phosphoethanolamine transport via diffusion (extracellular to periplasm)
   Sn-Glycero-3-phosphoethanolamine [extracellular space] ⇌ Sn-Glycero-3-phosphoethanolamine [periplasm]

29. L-galactonate transport via diffusion (extracellular to periplasm)
   L-Galactonate [extracellular space] ⇌ L-Galactonate [periplasm]

30. D-galacturonate transport via diffusion (extracellular to periplasm)
   D-Galacturonate [extracellular space] ⇌ D-Galacturonate [periplasm]
   Genes: WP_038665080.1

31. Glucose transport via diffusion (extracellular to periplasm)
   D-Glucose [extracellular space] ⇌ D-Glucose [periplasm]
   Genes: WP_081974363.1

32. D-glucuronat transport via diffusion (extracellular to periplasm)
   D-Glucuronate [extracellular space] ⇌ D-Glucuronate [periplasm]
   Genes: WP_038665080.1

33. Glycerol transport via diffusion (extracellular to periplasm)
   Glycerol [extracellular space] ⇌ Glycerol [periplasm]
   Genes: WP_038665080.1 or WP_081974363.1

34. H2O transport via diffusion (extracellular to periplasm)
   H2O [extracellular space] ⇌ H2O [periplasm]
   Genes: WP_038664335.1 or WP_038665080.1 or WP_038665215.1 or WP_081974281.1 (can also be spontaneous)

35. H2s transport via diffusion (extracellular to periplasm)
   Hydrogen sulfide [extracellular space] ⇌ Hydrogen sulfide [periplasm]

36. Hydrogen transport via diffusion (extracellular to periplasm)
   H2 [extracellular space] ⇌ H2 [periplasm]
   Genes: WP_038665080.1

37. Proton transport via diffusion (extracellular to periplasm)
   H+ [extracellular space] ⇌ H+ [periplasm]
   Genes: WP_038665080.1

38. Hypoxanthine transport via diffusion (extracellular to periplasm)
   Hypoxanthine [extracellular space] ⇌ Hypoxanthine [periplasm]
   Genes: WP_038665080.1

39. Citrate transport via diffusion extracellular to periplasm
   Isocitrate [extracellular space] ⇌ Isocitrate [periplasm]

40. L-isoleucine transport via diffusion (extracellular to periplasm)
   L-Isoleucine [extracellular space] ⇌ L-Isoleucine [periplasm]
   Genes: WP_038665080.1

41. Isethionate transport via diffusion (extracellular to periplasm)
   Isethionic acid [extracellular space] ⇌ Isethionic acid [periplasm]
   Genes: WP_038665080.1

42. Potassium transport via diffusion (extracellular to periplasm)
   Potassium [extracellular space] ⇌ Potassium [periplasm]
   Genes: WP_038665080.1

43. L-leucine transport via diffusion (extracellular to periplasm)
   L-Leucine [extracellular space] ⇌ L-Leucine [periplasm]
   Genes: WP_038665080.1

44. D-Malate transport via diffusion (extracellular to periplasm)
   D-Malate [extracellular space] ⇌ D-Malate [periplasm]

45. Malate transport via diffusion (extracellular to periplasm)
   L-Malate [extracellular space] ⇌ L-Malate [periplasm]

46. Methanol transport via diffusion (extracellular to periplasm)
   Methanol [extracellular space] ⇌ Methanol [periplasm]
   Genes: WP_038665080.1

47. Magnesium (Mg+2) transport via diffusion (extracellular to periplasm)
   Magnesium [extracellular space] ⇌ Magnesium [periplasm]
   Genes: WP_038665080.1

48. Manganese (Mn+2) transport via diffusion (extracellular to periplasm)
   Mn2+ [extracellular space] ⇌ Mn2+ [periplasm]
   Genes: WP_038665080.1

49. Molybdate transport via diffusion (extracellular to periplasm)
   Molybdate [extracellular space] ⇌ Molybdate [periplasm]
   Genes: WP_038665080.1

50. Methanesulfonate transport via diffusion (extracellular to periplasm)
   Methanesulfonate [extracellular space] ⇌ Methanesulfonate [periplasm]
   Genes: WP_038665080.1

51. Sodium transport via diffusion (extracellular to periplasm)
   Sodium [extracellular space] ⇌ Sodium [periplasm]
   Genes: WP_038665080.1

52. Ammonia transport via diffusion (extracellular to periplasm)
   Ammonium [extracellular space] ⇌ Ammonium [periplasm]
   Genes: WP_038665080.1 (can also be spontaneous)

53. Nickel transport via diffusion (extracellular to periplasm)
   Nickel [extracellular space] ⇌ Nickel [periplasm]
   Genes: WP_038665080.1

54. Nitrite transport via diffusion (extracellular to periplasm)
   Nitrite [extracellular space] ⇌ Nitrite [periplasm]
   Genes: WP_038665080.1

55. Nitrate transport via diffusion (extracellular to periplasm)
   Nitrate [extracellular space] ⇌ Nitrate [periplasm]
   Genes: WP_038665080.1

56. Oxaloacetate transport via diffusion extracellular to periplasm, EC 5.3.2.2
   Oxaloacetate [extracellular space] ⇌ Oxaloacetate [periplasm]

57. Octanoate transport via diffusion (extracellular to periplasm)
   Octanoate (n-C8:0) [extracellular space] ⇌ Octanoate (n-C8:0) [periplasm]

58. Orotate transport via diffusion (extracellular to periplasm)
   Orotate [extracellular space] ⇌ Orotate [periplasm]

59. L-phenylalanine transport via diffusion (extracellular to periplasm)
   L-Phenylalanine [extracellular space] ⇌ L-Phenylalanine [periplasm]

60. Phosphate transport via diffusion (extracellular to periplasm)
   Phosphate [extracellular space] ⇌ Phosphate [periplasm]
   Genes: WP_038665080.1

61. Propionate transport via diffusion
   Propionate (n-C3:0) [extracellular space] ⇌ Propionate (n-C3:0) [periplasm]
   Genes: WP_038665080.1

62. L-Prolinylglycine transport via diffusion (extracellular to periplasm)
   L-Prolinylglycine [extracellular space] ⇌ L-Prolinylglycine [periplasm]

63. Pyruvate transport via diffusion (extracellular to periplasm)
   Pyruvate [extracellular space] ⇌ Pyruvate [periplasm]
   Genes: WP_038665080.1

64. Sulfite transport via diffusion (extracellular to periplasm)
   Sulfite [extracellular space] ⇌ Sulfite [periplasm]
   Genes: WP_038665080.1

65. Sulfate transport via diffusion (extracellular to periplasm)
   Sulfate [extracellular space] ⇌ Sulfate [periplasm]
   Genes: WP_038665080.1

66. Sulfoaceate transport via diffusion (extracellular to periplasm)
   Sulfoacetate [extracellular space] ⇌ Sulfoacetate [periplasm]
   Genes: WP_038665080.1

67. Taurine transport via diffusion (extracellular to periplasm)
   Taurine [extracellular space] ⇌ Taurine [periplasm]
   Genes: WP_038665080.1

68. Trehalose transport via diffusion (extracellular to periplasm)
   Trehalose [extracellular space] ⇌ Trehalose [periplasm]

69. L-tryptophan transport via diffusion (extracellular to periplasm)
   L-Tryptophan [extracellular space] ⇌ L-Tryptophan [periplasm]

70. Thiosulfate transport via diffusion (extracellular to periplasm)
   Thiosulfate [extracellular space] ⇌ Thiosulfate [periplasm]
   Genes: WP_038665080.1

71. L-valine transport via diffusion (extracellular to periplasm)
   L-Valine [extracellular space] ⇌ L-Valine [periplasm]
   Genes: WP_038665080.1

72. Zinc (Zn+2) transport via diffusion (extracellular to periplasm)
   Zinc [extracellular space] ⇌ Zinc [periplasm]
   Genes: WP_038665080.1

Subsystem: Transport, Outer Membrane Porin